A KEGG organism pathway
Organism: Phreatobacter aquaticus (Prokaryotes > Bacteria > Alphaproteobacteria > Phreatobacter)
Projected from a reference pathway through KEGG orthologs, so not all of it need apply to this organism.
Only part of this genome's gene assignments is listed here.

Reaction sequence 1
(1) 5-(2-Hydroxyethyl)-4-methylthiazole => 4-Methyl-5-(2-phosphooxyethyl)thiazole. ATP + 5-(2-Hydroxyethyl)-4-methylthiazole <=> ADP + 4-Methyl-5-(2-phosphooxyethyl)thiazole (R04448, EC 2.7.1.50). Catalysed by hydroxyethylthiazole kinase: thiM (E8L99_21355).
(2) New starting compound: 4-Amino-5-hydroxymethyl-2-methylpyrimidine => 4-Amino-2-methyl-5-(phosphooxymethyl)pyrimidine. ATP + 4-Amino-5-hydroxymethyl-2-methylpyrimidine <=> ADP + 4-Amino-2-methyl-5-(phosphooxymethyl)pyrimidine (R03471, EC 2.7.1.49). Catalysed by hydroxymethylpyrimidine/phosphomethylpyrimidine kinase: thiD (E8L99_21350).
(3) 4-Amino-2-methyl-5-(phosphooxymethyl)pyrimidine => 4-Amino-5-hydroxymethyl-2-methylpyrimidine diphosphate. ATP + 4-Amino-2-methyl-5-(phosphooxymethyl)pyrimidine <=> ADP + 4-Amino-5-hydroxymethyl-2-methylpyrimidine diphosphate (R04509, EC 2.7.4.7). Catalysed by hydroxymethylpyrimidine/phosphomethylpyrimidine kinase: thiD.
(4) 4-Amino-5-hydroxymethyl-2-methylpyrimidine diphosphate + 4-Methyl-5-(2-phosphooxyethyl)thiazole => Thiamin monophosphate. 4-Amino-5-hydroxymethyl-2-methylpyrimidine diphosphate + 4-Methyl-5-(2-phosphooxyethyl)thiazole <=> Diphosphate + Thiamin monophosphate (R03223, EC 2.5.1.3). Catalysed by thiamine-phosphate pyrophosphorylase: E8L99_06375, E8L99_13795.

Reaction sequence 2 (genes listed for only part of it)
(1) Glycine + NAD+ => ADP-5-ethyl-4-methylthiazole-2-carboxylate. Reaction R12026.
(2) ADP-5-ethyl-4-methylthiazole-2-carboxylate => 2-(2-Carboxy-4-methylthiazol-5-yl)ethyl phosphate. Reaction R10711.
(3) New starting compound: Aminoimidazole ribotide => 4-Amino-2-methyl-5-(phosphooxymethyl)pyrimidine. Aminoimidazole ribotide + S-Adenosyl-L-methionine <=> 4-Amino-2-methyl-5-(phosphooxymethyl)pyrimidine + 5'-Deoxyadenosine + L-Methionine + Formate + CO (R03472, EC 4.1.99.17). Catalysed by phosphomethylpyrimidine synthase: thiC (E8L99_06380).
(4) 4-Amino-2-methyl-5-(phosphooxymethyl)pyrimidine => 4-Amino-5-hydroxymethyl-2-methylpyrimidine diphosphate. Reaction R04509 (thiD), as in step 3 of reaction sequence 1.
(5) 4-Amino-5-hydroxymethyl-2-methylpyrimidine diphosphate + 2-(2-Carboxy-4-methylthiazol-5-yl)ethyl phosphate => Thiamin monophosphate. 4-Amino-5-hydroxymethyl-2-methylpyrimidine diphosphate + 2-(2-Carboxy-4-methylthiazol-5-yl)ethyl phosphate <=> Thiamin monophosphate + Diphosphate + CO2 (R10712, EC 2.5.1.3). Catalysed by thiamine-phosphate pyrophosphorylase: E8L99_06375, E8L99_13795.
(6) Thiamin monophosphate => Thiamin diphosphate. ATP + Thiamin monophosphate <=> ADP + Thiamin diphosphate (R00617, EC 2.7.4.16). Catalysed by thiamine-monophosphate kinase: thiL (E8L99_14310).

Further reactions
Thiamin diphosphate => Thiamin triphosphate. Thiamin diphosphate + ADP <=> Thiamin triphosphate + AMP (R11319, EC 2.7.4.3). Catalysed by adenylate kinase: E8L99_15935.
D-Glyceraldehyde 3-phosphate + Pyruvate => 1-Deoxy-D-xylulose 5-phosphate. Pyruvate + D-Glyceraldehyde 3-phosphate <=> 1-Deoxy-D-xylulose 5-phosphate + CO2 (R05636, EC 2.2.1.7). Catalysed by 1-deoxy-D-xylulose-5-phosphate synthase: E8L99_11800.
[Enzyme]-cysteine + L-Cysteine => [Enzyme]-S-sulfanylcysteine. [Enzyme]-cysteine + L-Cysteine <=> [Enzyme]-S-sulfanylcysteine + L-Alanine (R07460, EC 2.8.1.7). Catalysed by cysteine desulfurase: E8L99_18680.

This pathway is Thiamine metabolism - Phreatobacter aquaticus.
KEGG pathway paqt00730
Class: Metabolism > Metabolism of cofactors and vitamins

Modules complete in this genome
Thiamine salvage pathway, HMP/HET => TMP (M00899)
